# ICOS
Organism: Bos taurus
Protein name: Inducible T-cell costimulator

Receptors in cell-cell communication lists:
ICOSLG: listed by ConnectomeDB2025; inferred from the human pair; PMID 23275603